Glycerol degradation via glycerol kinase pathway in Absidia glauca

Class: Polyol metabolism. Proteins placed by automatic annotation (unreviewed entries).

Sub-pathway: sn-glycerol 3-phosphate from glycerol
Step 1 of 1: glycerol kinase (EC 2.7.1.30). Genes: ABSGL_00559.1 scaffold 832 (A0A168KR97)
  glycerol + ATP = sn-glycerol 3-phosphate + ADP + H(+) [RHEA:21644]

Not placed at a step:
Other members. Genes: ABSGL_07663.1 scaffold 8929 (A0A163JTT3), ABSGL_02115.1 scaffold 2596 (A0A168LFQ2), ABSGL_12471.1 scaffold 12955 (A0A168REM4)
